A KEGG organism pathway
Organism: Dipodomys ordii (Ord's kangaroo rat) (Eukaryotes > Animals > Mammals > Rodents)
Derived from the reference map by orthology, which does not show that the pathway is active here.

[Reaction sequence 1]
1. L-Tryptophan => L-Formylkynurenine. L-Tryptophan + Oxygen <=> L-Formylkynurenine (R00678, EC 1.13.11.11, 1.13.11.52). Catalysed by tryptophan 2,3-dioxygenase: Tdo2 (105995939); indoleamine 2,3-dioxygenase: Ido2 (105991692), Ido1 (106002559).
2. L-Formylkynurenine => L-Kynurenine. L-Formylkynurenine + H2O <=> Formate + L-Kynurenine (R01959, EC 3.5.1.9). Catalysed by arylformamidase: Afmid (106003257).
3. L-Kynurenine => 3-Hydroxy-L-kynurenine. L-Kynurenine + Oxygen + NADPH + H+ <=> 3-Hydroxy-L-kynurenine + NADP+ + H2O (R01960, EC 1.14.13.9). Catalysed by kynurenine 3-monooxygenase: Kmo (105989650).
4. 3-Hydroxy-L-kynurenine => 3-Hydroxyanthranilate. 3-Hydroxy-L-kynurenine + H2O <=> 3-Hydroxyanthranilate + L-Alanine (R02668, EC 3.7.1.3). Catalysed by kynureninase: Kynu (105996102).
5. 3-Hydroxyanthranilate => 2-Amino-3-carboxymuconate semialdehyde. 3-Hydroxyanthranilate + Oxygen <=> 2-Amino-3-carboxymuconate semialdehyde (R02665, EC 1.13.11.6). Catalysed by 3-hydroxyanthranilate 3,4-dioxygenase: Haao (105986894).
6. 2-Amino-3-carboxymuconate semialdehyde => 2-Aminomuconate semialdehyde. 2-Amino-3-carboxymuconate semialdehyde <=> 2-Aminomuconate semialdehyde + CO2 (R04323, EC 4.1.1.45). Catalysed by aminocarboxymuconate-semialdehyde decarboxylase: Acmsd (105996640).
7. 2-Aminomuconate semialdehyde => 2-Aminomuconate. 2-Aminomuconate semialdehyde + NAD+ + H2O <=> 2-Aminomuconate + H+ + NADH (R03889, EC 1.2.1.32). Catalysed by aminomuconate-semialdehyde dehydrogenase: Aldh8a1 (105993601).

[Reaction sequence 2]
1. L-Tryptophan => 5-Hydroxy-L-tryptophan. Tetrahydrobiopterin + L-Tryptophan + Oxygen <=> 5-Hydroxy-L-tryptophan + Dihydrobiopterin + H2O (R01814, EC 1.14.16.4). Catalysed by tryptophan 5-monooxygenase: Tph2 (105988605), Tph1 (105999169).
2. 5-Hydroxy-L-tryptophan => Serotonin. 5-Hydroxy-L-tryptophan <=> Serotonin + CO2 (R02701, EC 4.1.1.28). Catalysed by aromatic-L-amino-acid/L-tryptophan decarboxylase: Ddc (105991775).
3. Serotonin => N-Acetylserotonin. Acetyl-CoA + Serotonin <=> CoA + N-Acetylserotonin (R02911, EC 2.3.1.87). Catalysed by arylalkylamine N-acetyltransferase: Aanat (106003068).
4. N-Acetylserotonin => Melatonin. S-Adenosyl-L-methionine + N-Acetylserotonin <=> S-Adenosyl-L-homocysteine + Melatonin (R03130, EC 2.1.1.4). Catalysed by acetylserotonin O-methyltransferase: Asmt (106000184).

[Further reactions]
  L-Tryptophan => Tryptamine. L-Tryptophan <=> Tryptamine + CO2 (R00685, EC 4.1.1.105, 4.1.1.28). Catalysed by aromatic-L-amino-acid/L-tryptophan decarboxylase: Ddc.
  3-Hydroxyanthranilate => Cinnavalininate. 2 3-Hydroxyanthranilate + 4 Oxygen <=> Cinnavalininate + 2 Superoxide + 2 Hydrogen peroxide + 2 H+ (R02670, EC 1.11.1.6). Catalysed by catalase: Cat (105988116).
  Indole-3-acetaldehyde => Indole-3-acetate. Indole-3-acetaldehyde + NAD+ + H2O <=> Indole-3-acetate + NADH + H+ (R02678, EC 1.2.1.3). Catalysed by aldehyde dehydrogenase (NAD+): Aldh3a2 (105985843), Aldh2 (105990678); aldehyde dehydrogenase family 9 member A1: Aldh9a1 (105989613); aldehyde dehydrogenase family 7 member A1: Aldh7a1 (105985276).
  L-Tryptophan => Indolepyruvate. L-Tryptophan + H2O + Oxygen <=> Indolepyruvate + Ammonia + Hydrogen peroxide (R00677, EC 1.4.3.2). Catalysed by L-amino-acid oxidase: 105985117, 105985269, 105986039, Il4i1 (105994157).
  L-Formylkynurenine => Formylanthranilate. L-Formylkynurenine + H2O <=> Formylanthranilate + L-Alanine (R03936, EC 3.7.1.3). Catalysed by kynureninase: Kynu.
  Formylanthranilate => Anthranilate. Formylanthranilate + H2O <=> Formate + Anthranilate (R00988, EC 3.5.1.9). Catalysed by arylformamidase: Afmid.
  L-Kynurenine => Anthranilate. L-Kynurenine + H2O <=> Anthranilate + L-Alanine (R00987, EC 3.7.1.3). Catalysed by kynureninase: Kynu.
  L-Kynurenine => 4-(2-Aminophenyl)-2,4-dioxobutanoate. L-Kynurenine + 2-Oxoglutarate <=> 4-(2-Aminophenyl)-2,4-dioxobutanoate + L-Glutamate (R01956, EC 2.6.1.7). Catalysed by kynurenine---oxoglutarate transaminase / cysteine-S-conjugate beta-lyase / glutamine---phenylpyruvate transaminase: Kyat1 (105989419), Kyat3 (105991964); kynurenine/2-aminoadipate aminotransferase: Aadat (105992975).
  3-Hydroxy-L-kynurenine => 4-(2-Amino-3-hydroxyphenyl)-2,4-dioxobutanoate. 3-Hydroxy-L-kynurenine + 2-Oxoglutarate <=> 4-(2-Amino-3-hydroxyphenyl)-2,4-dioxobutanoate + L-Glutamate (R04171, EC 2.6.1.7). Catalysed by kynurenine---oxoglutarate transaminase / cysteine-S-conjugate beta-lyase / glutamine---phenylpyruvate transaminase: Kyat1, Kyat3; kynurenine/2-aminoadipate aminotransferase: Aadat.
  3-Hydroxykynurenamine => 4,8-Dihydroxyquinoline. 3-Hydroxykynurenamine + Oxygen <=> 4,8-Dihydroxyquinoline + Ammonia + Hydrogen peroxide (R04907, EC 1.4.3.4). Catalysed by monoamine oxidase: Maoa (105996673), Maob (105996676).
  2-Oxoadipate => Glutaryl-CoA. 2-Oxoadipate + CoA + NAD+ <=> Glutaryl-CoA + CO2 + NADH + H+ (R01933, EC 1.2.1.-). Catalysed by dihydrolipoyl dehydrogenase: Dld (105999644); 2-oxoglutarate dehydrogenase E2 component (dihydrolipoamide succinyltransferase): Dlst (105985508); 2-oxoadipate dehydrogenase E1 component: Dhtkd1 (105984544).
  Glutaryl-CoA => Crotonoyl-CoA. Glutaryl-CoA + Electron-transferring flavoprotein <=> Crotonoyl-CoA + Reduced electron-transferring flavoprotein + CO2 (R02488, EC 1.3.8.6). Catalysed by glutaryl-CoA dehydrogenase: Gcdh (105999275).
  Crotonoyl-CoA => (S)-3-Hydroxybutanoyl-CoA. (S)-3-Hydroxybutanoyl-CoA <=> Crotonoyl-CoA + H2O (R03026, EC 4.2.1.17). Catalysed by enoyl-CoA hydratase: Echs1 (105993641); enoyl-CoA hydratase / 3-hydroxyacyl-CoA dehydrogenase / 3,2-trans-enoyl-CoA isomerase: 105999704, 105999705; enoyl-CoA hydratase / long-chain 3-hydroxyacyl-CoA dehydrogenase: Hadha (105983591).
  (S)-3-Hydroxybutanoyl-CoA => Acetoacetyl-CoA. (S)-3-Hydroxybutanoyl-CoA + NAD+ <=> Acetoacetyl-CoA + NADH + H+ (R01975, EC 1.1.1.35). Catalysed by 3-hydroxyacyl-CoA dehydrogenase: Hadh (105991218); enoyl-CoA hydratase / 3-hydroxyacyl-CoA dehydrogenase / 3,2-trans-enoyl-CoA isomerase: 105999704, 105999705.
  Acetoacetyl-CoA => Acetyl-CoA. 2 Acetyl-CoA <=> CoA + Acetoacetyl-CoA (R00238, EC 2.3.1.9). Catalysed by acetyl-CoA C-acetyltransferase: Acat1 (105980866), Acat2 (105991803), 105991805.
  5-Hydroxy-L-tryptophan => 5-Hydroxy-N-formylkynurenine. 5-Hydroxy-L-tryptophan + Oxygen <=> 5-Hydroxy-N-formylkynurenine (R02702, EC 1.13.11.52). Catalysed by indoleamine 2,3-dioxygenase: Ido2, Ido1.
  5-Hydroxy-N-formylkynurenine => 5-Hydroxykynurenine. 5-Hydroxy-N-formylkynurenine + H2O <=> 5-Hydroxykynurenine + Formate (R04911, EC 3.5.1.9). Catalysed by arylformamidase: Afmid.
  5-Hydroxykynurenine => 5-Hydroxykynurenamine. 5-Hydroxykynurenamine + CO2 <=> 5-Hydroxykynurenine (R04909, EC 4.1.1.28). Catalysed by aromatic-L-amino-acid/L-tryptophan decarboxylase: Ddc.
  5-Hydroxykynurenamine => 4,6-Dihydroxyquinoline. 5-Hydroxykynurenamine + H2O + Oxygen <=> 4,6-Dihydroxyquinoline + Ammonia + Hydrogen peroxide + H2O (R04908, EC 1.4.3.4). Catalysed by monoamine oxidase: Maoa, Maob.
  Serotonin => 5-Hydroxyindoleacetaldehyde. Serotonin + H2O + Oxygen <=> 5-Hydroxyindoleacetaldehyde + Ammonia + Hydrogen peroxide (R02908, EC 1.4.3.4). Catalysed by monoamine oxidase: Maoa, Maob.
  5-Hydroxyindoleacetaldehyde => 5-Hydroxyindoleacetate. 5-Hydroxyindoleacetaldehyde + NAD+ + H2O <=> 5-Hydroxyindoleacetate + H+ + NADH (R04903, EC 1.2.1.3). Catalysed by aldehyde dehydrogenase (NAD+): Aldh3a2, Aldh2; aldehyde dehydrogenase family 9 member A1: Aldh9a1; aldehyde dehydrogenase family 7 member A1: Aldh7a1.
  5-Hydroxyindoleacetate => 5-Methoxyindoleacetate. S-Adenosyl-L-methionine + 5-Hydroxyindoleacetate <=> S-Adenosyl-L-homocysteine + 5-Methoxyindoleacetate (R04905, EC 2.1.1.4). Catalysed by acetylserotonin O-methyltransferase: Asmt.
  5-Hydroxyindoleacetaldehyde => 5-Hydroxyindoleacetate. 5-Hydroxyindoleacetaldehyde + Oxygen + H2O <=> 5-Hydroxyindoleacetate + Hydrogen peroxide (R04904, EC 1.2.3.1). Catalysed by aldehyde oxidase: Aox1 (105981417), 105983958, 105984047, 105997286.
  Serotonin => Formyl-5-hydroxykynurenamine. Serotonin + Oxygen <=> Formyl-5-hydroxykynurenamine (R02909, EC 1.13.11.52). Catalysed by indoleamine 2,3-dioxygenase: Ido2, Ido1.
  Melatonin => Formyl-N-acetyl-5-methoxykynurenamine. Melatonin + Oxygen <=> Formyl-N-acetyl-5-methoxykynurenamine (R03628, EC 1.13.11.52). Catalysed by indoleamine 2,3-dioxygenase: Ido2, Ido1.
  Melatonin => 6-Hydroxymelatonin. Melatonin + [Reduced NADPH---hemoprotein reductase] + Oxygen <=> 6-Hydroxymelatonin + [Oxidized NADPH---hemoprotein reductase] + H2O (R03629, EC 1.14.14.1). Catalysed by cytochrome P450 family 1 subfamily A1: 105982352; cytochrome P450 family 1 subfamily A2: 105982353, 105982354, 105982355; cytochrome P450 family 1 subfamily B1: 105986861.
  Tryptamine => Indole-3-acetaldehyde. Tryptamine + H2O + Oxygen <=> Indole-3-acetaldehyde + Ammonia + Hydrogen peroxide (R02173, EC 1.4.3.22, 1.4.3.4). Catalysed by monoamine oxidase: Maoa, Maob; diamine oxidase: Aoc1 (105993860).

This pathway is Tryptophan metabolism - Dipodomys ordii (Ord's kangaroo rat).
KEGG pathway dord00380
Class: Metabolism > Amino acid metabolism

[Modules complete in this genome]
  Melatonin biosynthesis, animals, tryptophan => serotonin => melatonin (M00037)
  Tryptophan metabolism, tryptophan => kynurenine => 2-aminomuconate (M00038)
  NAD biosynthesis, tryptophan => quinolinate => NAD (M00912)
